Organism: Mycolicibacterium brumae. Proteins placed by automatic annotation (unreviewed entries).

Sub-pathway: L-homocysteine from S-adenosyl-L-homocysteine
Step 1 of 1: adenosylhomocysteinase (EC 3.13.2.1). Genes: ahcY (CQY22_008770, A0A2G5PB68)
  S-adenosyl-L-homocysteine + H2O = L-homocysteine + adenosine [RHEA:21708]

Pathway: L-homocysteine biosynthesis (amino-acid biosynthesis) in Mycolicibacterium brumae.
